One subsystem of Gut microbiome atlas model msp_0631, a genome-scale metabolic model of unclassified Clostridiales 5 (metagenomic species pangenome msp_0631): 3 reactions.
The model file names no subsystems; reactions are grouped by the subsystem or pathway that their identifiers have in BiGG, VMH, KEGG or MetaCyc, so a group may be only a fragment of its pathway.

- L-Glutamate <=> D-Glutamate in the cytosol. L-Glutamate racemase (EC 5.1.1.3), no gene assigned.
- ATP + D-Glutamate + UDP-N-acetylmuramoyl-L-alanine => ADP + Phosphate + H+ + UDP-N-acetylmuramoyl-L-alanyl-D-glutamate in the cytosol. UDP-N-acetylmuramoyl-L-alanine:D-glutamate ligase(ADP-forming) (EC 6.3.2.9), no gene assigned.
- ATP + L-Alanine + UDP-MurNAc => ADP + Phosphate + H+ + UDP-N-acetylmuramoyl-L-alanine in the cytosol. UDP-N-acetylmuramate:L-alanine ligase (ADP-forming) (EC 6.3.2.8), no gene assigned.

Subsystem: D-Glutamine and D-glutamate metabolism